Penicillin and cephalosporin biosynthesis - Skermanella mucosa
KEGG pathway smuc00311
Organism: Skermanella mucosa (Prokaryotes > Bacteria > Alphaproteobacteria > Skermanella)
Derived from the reference map by orthology, which does not show that the pathway is active here.
Class: Metabolism > Biosynthesis of other secondary metabolites

Reactions:
* Penicillin => 6-Aminopenicillanate. Penicillin + H2O <=> Carboxylate + 6-Aminopenicillanate (R02170, EC 3.5.1.11). Catalysed by penicillin G amidase: JL100_008520, JL100_012760.
* Penicillin => Penicilloic acid. Penicillin + H2O <=> Penicilloic acid (R06363, EC 3.5.2.6). Catalysed by beta-lactamase class A: bla (JL100_002915).
